Organism: Thelazia callipaeda. Proteins placed by automatic annotation (unreviewed entries).

Member: cytochrome-c oxidase (EC 7.1.1.9). Genes: cox1 (I6VCV4), COI (Q4LAN2), A0A0B5L256, TCLT_LOCUS3296 (A0A0N5CSU5), COX1 (A0A8E5AD01)
  4 Fe(II)-[cytochrome c] + O2 + 8 H(+)(in) = 4 Fe(III)-[cytochrome c] + 2 H2O + 4 H(+)(out) [RHEA:11436]
Other members. Genes: TCLT_LOCUS3898 (A0A0N5CUG7), TCLT_LOCUS6397 (A0A158RC45)

Pathway: oxidative phosphorylation (energy metabolism) in Thelazia callipaeda.
